A KEGG organism pathway
Organism: Roseobacter algicola (ex Choi et al. 2025) (nom. illeg.) (Prokaryotes > Bacteria > Alphaproteobacteria > Roseobacter)
Genes are placed on KEGG's reference pathway by orthology. The organism may not use every step.
Only part of this genome's gene assignments is listed here.

[Reactions]
Lycopene => 1-Hydroxy-1,2-dihydrolycopene. Lycopene + H2O <=> 1-Hydroxy-1,2-dihydrolycopene (R07519, EC 4.2.1.131). Catalysed by carotenoid 1,2-hydratase: crtC (AB4K19_020895).
Anhydrorhodovibrin => Rhodovibrin. Anhydrorhodovibrin + H2O <=> Rhodovibrin (R07522, EC 4.2.1.131). Catalysed by carotenoid 1,2-hydratase: crtC.
gamma-Carotene => 1'-Hydroxy-gamma-carotene. gamma-Carotene + H2O <=> 1'-Hydroxy-gamma-carotene (R07516, EC 4.2.1.131). Catalysed by carotenoid 1,2-hydratase: crtC.
all-trans-Neurosporene => Chloroxanthin. all-trans-Neurosporene + H2O <=> Chloroxanthin (R07532, EC 4.2.1.131). Catalysed by carotenoid 1,2-hydratase: crtC.
Spheroidene => Hydroxyspheroidene. Spheroidene + H2O <=> Hydroxyspheroidene (R07536, EC 4.2.1.131). Catalysed by carotenoid 1,2-hydratase: crtC.
Spheroidenone => Hydroxyspheroidenone. Spheroidenone + H2O <=> Hydroxyspheroidenone (R07539, EC 4.2.1.131). Catalysed by carotenoid 1,2-hydratase: crtC.
3,4-Dihydroanhydrorhodovibrin => 3',4'-Dihydrorhodovibrin. 3,4-Dihydroanhydrorhodovibrin + H2O <=> 3',4'-Dihydrorhodovibrin (R07528, EC 4.2.1.131). Catalysed by carotenoid 1,2-hydratase: crtC.
Chlorobactene => Hydroxychlorobactene. Chlorobactene + H2O <=> Hydroxychlorobactene (R07543, EC 4.2.1.131). Catalysed by carotenoid 1,2-hydratase: crtC.

Name of this pathway: Carotenoid biosynthesis - Roseobacter algicola (ex Choi et al. 2025) (nom. illeg.)
KEGG pathway ralg00906
Class: Metabolism > Metabolism of terpenoids and polyketides
